One subsystem of Gut microbiome atlas model msp_0739c, a genome-scale metabolic model of Prevotella timonensis (metagenomic species pangenome msp_0739c): 10 reactions.
The model file names no subsystems; reactions are grouped by the subsystem or pathway that their identifiers have in BiGG, VMH, KEGG or MetaCyc, so a group may be only a fragment of its pathway.

1. L-Arginine carboxy-lyase, EC 4.1.1.19
   L-Arginine + H+ -> CO2 + Agmatine  (cytosol)

2. Agmatine iminohydrolase, EC 3.5.3.12
   H2O + Agmatine -> NH3 + N-Carbamoylputrescine  (cytosol)

3. N-Carbamoylputrescine amidohydrolase, EC 3.5.1.53
   H2O + 2 H+ + N-Carbamoylputrescine -> CO2 + NH3 + Putrescine  (cytosol)

4. Acetyl-CoA:alkane-alpha,omega-diamine N-acetyltransferase, EC 2.3.1.57
   Acetyl-CoA + Putrescine -> CoA + H+ + N-Acetylputrescine  (cytosol)

5. putrescine:2-oxoglutarate aminotransferase, EC 2.6.1.29, 2.6.1.82
   2-Oxoglutarate + Putrescine <-> L-Glutamate + 4-Aminobutanal  (cytosol)

6. 4-aminobutanal:NAD+ 1-oxidoreductase, EC 1.2.1.19, 1.2.1.3
   H2O + NAD + 4-Aminobutanal -> NADH + 2 H+ + GABA  (cytosol)

7. alpha-Aminobutyryl histidine hydrolase, EC 3.4.13.3
   H2O + Homocarnosine <-> L-Histidine + GABA  (cytosol)

8. N2-Acetyl-L-ornithine amidohydrolase, EC 3.5.1.14, 3.5.1.16
   H2O + N-Acetylornithine -> Acetate + Ornithine  (cytosol)

9. Creatinine iminohydrolase, EC 3.5.4.21
   H2O + H+ + Creatinine -> NH3 + N-Methylhydantoin  (cytosol)

10. L-Glutamate-5-semialdehyde:NADP+ 5-oxidoreductase (phosphorylationg), EC 1.2.1.41
   NADP + Phosphate + L-Glutamate5-semialdehyde <-> NADPH + L-Glutamyl 5-phosphate  (cytosol)

Subsystem: Arginine and proline metabolism